DTTP biosynthesis in Kluyvera genomosp. 3

Class: Pyrimidine metabolism. Proteins placed by automatic annotation (unreviewed entries).

Member: thymidylate synthase (EC 2.1.1.45). Genes: thyA (GY169_04710, A0A6G9RHB9)
  dUMP + (6R)-5,10-methylene-5,6,7,8-tetrahydrofolate = 7,8-dihydrofolate + dTMP [RHEA:12104]
